Glycosylphosphatidylinositol-anchor biosynthesis in Nocardioides exalbidus

Class: Glycolipid biosynthesis. Proteins placed by automatic annotation (unreviewed entries).

Other members. Genes: SAMN04489844_4196 (A0A1H4ZSS7), SAMN04489844_4245 (A0A1H5A0K5)
